RNA processing > organelle machinery > ribonuclease activities > endoribonuclease (YbeY)
Elaeis guineensis, MapMan bin assignment (PLAZA 5.0)

Identifier: 16.11.1.9
Parent bin: RNA processing > organelle machinery > ribonuclease activities

Genes assigned to this bin (2):
- p5.00_sc00059_p0011
- p5.00_sc00142_p0003
